Adenosylcobalamin biosynthesis in Zobellia galactanivorans

Class: Cofactor biosynthesis. Proteins placed by automatic annotation (unreviewed entries).

Sub-pathway: adenosylcobalamin from cob(II)yrinate a,c-diamide
Step 2 of 7: corrinoid adenosyltransferase (EC 2.5.1.17). Genes: zobellia_2945 (G0LCQ1)
  2 cob(II)alamin + reduced [electron-transfer flavoprotein] + 2 ATP = 2 adenosylcob(III)alamin + 2 triphosphate + oxidized [electron-transfer flavoprotein] + 3 H(+) [RHEA:28671]
  2 cob(II)yrinate a,c diamide + reduced [electron-transfer flavoprotein] + 2 ATP = 2 adenosylcob(III)yrinate a,c-diamide + 2 triphosphate + oxidized [electron-transfer flavoprotein] + 3 H(+) [RHEA:11528]
